Organism: Atrichornis clamosus. Proteins placed by automatic annotation (unreviewed entries).

Sub-pathway: glutathione from L-cysteine and L-glutamate
Step 1 of 2: glutamate--cysteine ligase (EC 6.3.2.2). Genes: Gclc (ATRCLA_R14460, A0A852NYD4)
  L-cysteine + L-glutamate + ATP = gamma-L-glutamyl-L-cysteine + ADP + phosphate + H(+) [RHEA:13285]
Step 2 of 2: glutathione synthase (EC 6.3.2.3). Genes: Gss (ATRCLA_R11759, A0A852NR34)
  gamma-L-glutamyl-L-cysteine + glycine + ATP = glutathione + ADP + phosphate + H(+) [RHEA:13557]
  gamma-L-glutamyl-(2S)-2-aminobutanoate + glycine + ATP = ophthalmate + ADP + phosphate + H(+) [RHEA:72075]

Not placed at a step:
Other members. Genes: Gclm (ATRCLA_R13051, A0A852PU00)

Pathway: glutathione biosynthesis (sulfur metabolism) in Atrichornis clamosus.
